One subsystem of AGORA2 Paenisporosarcina sp TG 14, a genome-scale metabolic model of Paenisporosarcina sp TG 14, version 2.01: 14 reactions and 24 genes.
Reactions are grouped by the subsystem they have in other AGORA2 strains.

1. aldehyde dehydrogenase (aminoacetaldehyde, nad[c]), EC 1.2.1.3
   Aminoacetaldehyde + H2O + NAD+ ⇌ Glycine + 2 H+ + NADH  (cytoplasm)
   Genes: C406_RS0115965 or C406_RS0114440 or C406_RS0100130 or C406_RS0105385 or C406_RS0101565 or C406_RS0104325

2. Acetyl-CoA:carbon-dioxide ligase (ADP-forming), EC 6.4.1.2
   Acetyl-CoA + Carboxybiotin-carboxyl-carrier protein → Holocarboxylase (biotin covalent bound to Lys residue of apoC) + Malonyl-CoA  (cytoplasm)
   Genes: (C406_RS0107780 or C406_RS0107110) and (C406_RS0107780 or C406_RS0107105)

3. acetate kinase, EC 2.7.2.1
   Acetate + ATP ⇌ Acetyl phosphate + ADP  (cytoplasm)
   Genes: C406_RS0107165

4. phosphotransacetylase, EC 2.3.1.8
   Acetyl-CoA + phosphate ⇌ Acetyl phosphate + CoA  (cytoplasm)
   Genes: C406_RS0116485 or C406_RS0100420

5. 2-Oxogluterate synthase, EC 1.2.4.2, 1.8.1.4, 2.3.1.61
   CO2 + NADH + Succinyl-CoA → 2-Oxoglutarate + CoA + NAD+  (cytoplasm)
   Genes: C406_RS0100765 or C406_RS0100770

6. alcohol dehydrogenase (glycerol), EC 1.1.1.1
   D-Glyceraldehyde + H+ + NADH ⇌ Glycerol + NAD+  (cytoplasm)
   Genes: C406_RS0117445 or C406_RS0104850 or C406_RS0113210

7. alcohol dehydrogenase (butanol), EC 1.1.1.-
   butanol + NAD+ ⇌ Butanal + H+ + NADH  (cytoplasm)
   Genes: (C406_RS0104965 or C406_RS0105985) and unknown gene

8. Hydroxyacylglutathione Hydrolase, EC 3.1.2.6
   H2O + (R)-S-lactoylglutathionate(1-) → Reduced glutathione + H+ + D-lactate  (cytoplasm)
   Genes: C406_RS0114370

9. Lactaldehyde Dehydrogenase, EC 1.2.1.22
   H2O + (S)-lactaldehyde + NAD+ → 2 H+ + L-lactate + NADH  (cytoplasm)
   Genes: C406_RS0104620

10. L-Lactate dehydrogenase, irreversible
   2 Ferricytochrome c + L-lactate → 2 Ferrocytochrome C + 2 H+ + Pyruvate  (cytoplasm)
   Genes: C406_RS0113770

11. L-Lactate dehydrogenase (ubiquinone), EC 1.1.2.3
   L-lactate + Ubiquinone-8 → Pyruvate + Ubiquinol-8  (cytoplasm)
   Genes: C406_RS0113770

12. L-Lactate dehydrogenase (menaquinone), EC 1.1.2.3
   L-lactate + Menaquinone 8 → Menaquinol 8 + Pyruvate  (cytoplasm)
   Genes: C406_RS0113770

13. Malic Enzyme (NADP), EC 1.1.1.40
   L-malate + NADP+ → CO2 + NADPH + Pyruvate  (cytoplasm)
   Genes: C406_RS0118050

14. Methylglyoxal Synthase, EC 4.2.3.3
   Dihydroxyacetone phosphate → methylglyoxal + phosphate  (cytoplasm)
   Genes: C406_RS0116980

Subsystem: Pyruvate metabolism